Organism: Parazoarcus communis SWub3 = DSM 12120. Proteins placed by automatic annotation (unreviewed entries).

Sub-pathway: D-ribose 5-phosphate from D-ribulose 5-phosphate (non-oxidative stage)
Step 1 of 1: ribose-5-phosphate isomerase (EC 5.3.1.6). Genes: rpiA (DNK49_09300, A0A323UWC6)
  aldehydo-D-ribose 5-phosphate = D-ribulose 5-phosphate [RHEA:14657]

Sub-pathway: D-glyceraldehyde 3-phosphate and beta-D-fructose 6-phosphate from D-ribose 5-phosphate and D-xylulose 5-phosphate (non-oxidative stage)
Step 2 of 3: transaldolase (EC 2.2.1.2). Genes: tal (DNK49_14975, A0A323UTE7)
  D-sedoheptulose 7-phosphate + D-glyceraldehyde 3-phosphate = D-erythrose 4-phosphate + beta-D-fructose 6-phosphate [RHEA:17053]

Pathway: pentose phosphate pathway (carbohydrate degradation) in Parazoarcus communis SWub3 = DSM 12120.
